# Valine, leucine and isoleucine biosynthesis - Panicum virgatum (switchgrass)
KEGG pathway pvir00290
Organism: Panicum virgatum (switchgrass) (Eukaryotes > Plants > Monocots > Grass family)
The steps and any description are KEGG's general ones. This genome's genes are matched to them by orthology.
Class: Metabolism > Amino acid metabolism

## Valine/isoleucine biosynthesis, pyruvate => valine / 2-oxobutanoate => isoleucine (module M00019, complete in this genome)
(1) Pyruvate => (S)-2-Acetolactate. (S)-2-Acetolactate + CO2 <=> 2 Pyruvate (R00226, EC 2.2.1.6). Catalysed by acetolactate synthase I/II/III large subunit: 120655833, 120702465; acetolactate synthase I/III small subunit: 120685480, 120656389, 120643929, 120707985.
(2) (S)-2-Acetolactate <=> 3-Hydroxy-3-methyl-2-oxobutanoic acid (R05071, EC 1.1.1.86). Catalysed by ketol-acid reductoisomerase: 120672868, 120664567, 120710014, 120697778.
(3) 3-Hydroxy-3-methyl-2-oxobutanoic acid <=> (R)-2,3-Dihydroxy-3-methylbutanoate. (R)-2,3-Dihydroxy-3-methylbutanoate + NADP+ <=> 3-Hydroxy-3-methyl-2-oxobutanoic acid + NADPH + H+ (R04440, EC 1.1.1.86). Catalysed by ketol-acid reductoisomerase: 120672868, 120664567, 120710014, 120697778.
  Alternative to steps 2-3: (S)-2-Acetolactate => (R)-2,3-Dihydroxy-3-methylbutanoate. (R)-2,3-Dihydroxy-3-methylbutanoate + NADP+ <=> (S)-2-Acetolactate + NADPH + H+ (R04439, EC 1.1.1.86). Catalysed by ketol-acid reductoisomerase: 120672868, 120664567, 120710014, 120697778.
(4) (R)-2,3-Dihydroxy-3-methylbutanoate => 3-Methyl-2-oxobutanoic acid. (R)-2,3-Dihydroxy-3-methylbutanoate <=> 3-Methyl-2-oxobutanoic acid + H2O (R04441, EC 4.2.1.9). Catalysed by dihydroxy-acid dehydratase: 120679171, 120713100.
(5) 3-Methyl-2-oxobutanoic acid => L-Valine. L-Valine + 2-Oxoglutarate <=> 3-Methyl-2-oxobutanoic acid + L-Glutamate (R01214, EC 2.6.1.42). Catalysed by branched-chain amino acid aminotransferase: 120641412, 120688481, 120689765, 120690563, 120646774, 120647627, 120693904, 120680697, 120651185, 120651771.
(6) New starting compound: 2-Oxobutanoate => (S)-2-Aceto-2-hydroxybutanoate. Pyruvate + 2-Oxobutanoate <=> (S)-2-Aceto-2-hydroxybutanoate + CO2 (R08648, EC 2.2.1.6). Catalysed by acetolactate synthase I/II/III large subunit: 120655833, 120702465; acetolactate synthase I/III small subunit: 120685480, 120656389, 120643929, 120707985.
(7) (S)-2-Aceto-2-hydroxybutanoate <=> (R)-3-Hydroxy-3-methyl-2-oxopentanoate (R05069, EC 1.1.1.86). Catalysed by ketol-acid reductoisomerase: 120672868, 120664567, 120710014, 120697778.
(8) (R)-3-Hydroxy-3-methyl-2-oxopentanoate <=> (R)-2,3-Dihydroxy-3-methylpentanoate. (R)-2,3-Dihydroxy-3-methylpentanoate + NADP+ <=> (R)-3-Hydroxy-3-methyl-2-oxopentanoate + NADPH + H+ (R05068, EC 1.1.1.86). Catalysed by ketol-acid reductoisomerase: 120672868, 120664567, 120710014, 120697778.
(9) (R)-2,3-Dihydroxy-3-methylpentanoate => (S)-3-Methyl-2-oxopentanoic acid. (R)-2,3-Dihydroxy-3-methylpentanoate <=> (S)-3-Methyl-2-oxopentanoic acid + H2O (R05070, EC 4.2.1.9). Catalysed by dihydroxy-acid dehydratase: 120679171, 120713100.
(10) (S)-3-Methyl-2-oxopentanoic acid => L-Isoleucine. L-Isoleucine + 2-Oxoglutarate <=> (S)-3-Methyl-2-oxopentanoic acid + L-Glutamate (R02199, EC 2.6.1.42). Catalysed by branched-chain amino acid aminotransferase: 120641412, 120688481, 120689765, 120690563, 120646774, 120647627, 120693904, 120680697, 120651185, 120651771.

## Leucine biosynthesis, 2-oxoisovalerate => 2-oxoisocaproate (module M00432, complete in this genome)
(1) 3-Methyl-2-oxobutanoic acid + Acetyl-CoA => alpha-Isopropylmalate. alpha-Isopropylmalate + CoA <=> Acetyl-CoA + 3-Methyl-2-oxobutanoic acid + H2O (R01213, EC 2.3.3.13). Catalysed by 2-isopropylmalate synthase: 120685300, 120663532, 120696671.
(2) alpha-Isopropylmalate <=> (2R,3S)-3-Isopropylmalate. alpha-Isopropylmalate <=> 2-Isopropylmaleate + H2O (R03968, EC 4.2.1.33). Catalysed by 3-isopropylmalate/(R)-2-methylmalate dehydratase large subunit: 120707684, 120654514; 3-isopropylmalate/(R)-2-methylmalate dehydratase small subunit: 120656676, 120711447. Then: (2R,3S)-3-Isopropylmalate <=> 2-Isopropylmaleate + H2O (R04001, EC 4.2.1.33). Catalysed by 3-isopropylmalate/(R)-2-methylmalate dehydratase large subunit: 120707684, 120654514; 3-isopropylmalate/(R)-2-methylmalate dehydratase small subunit: 120656676, 120711447.
(3) (2R,3S)-3-Isopropylmalate => 4-Methyl-2-oxopentanoate. (2R,3S)-3-Isopropylmalate + NAD+ <=> (2S)-2-Isopropyl-3-oxosuccinate + NADH + H+ (R04426, EC 1.1.1.85). Catalysed by 3-isopropylmalate dehydrogenase: 120642182, 120682176. Then: 4-Methyl-2-oxopentanoate + CO2 <=> (2S)-2-Isopropyl-3-oxosuccinate (R01652). Non-enzymatic.

## Isoleucine biosynthesis, pyruvate => 2-oxobutanoate (module M00535, partly present)
(1) Pyruvate => (R)-2-Methylmalate. Reaction R07399. No gene is listed for this step.
(2) (R)-2-Methylmalate => 2-Methylmaleate. (R)-2-Methylmalate <=> 2-Methylmaleate + H2O (R03896, EC 4.2.1.35). Catalysed by 3-isopropylmalate/(R)-2-methylmalate dehydratase large subunit: 120707684, 120654514; 3-isopropylmalate/(R)-2-methylmalate dehydratase small subunit: 120656676, 120711447.
(3) 2-Methylmaleate => D-erythro-3-Methylmalate. 2-Methylmaleate + H2O <=> D-erythro-3-Methylmalate (R03898, EC 4.2.1.35). Catalysed by 3-isopropylmalate/(R)-2-methylmalate dehydratase large subunit: 120707684, 120654514; 3-isopropylmalate/(R)-2-methylmalate dehydratase small subunit: 120656676, 120711447.
(4) D-erythro-3-Methylmalate => 2-Oxobutanoate. 2-Oxobutanoate + CO2 + NADH + H+ <=> D-erythro-3-Methylmalate + NAD+ (R00994, EC 1.1.1.85). Catalysed by 3-isopropylmalate dehydrogenase: 120642182, 120682176.

## Further reactions
  L-Threonine => 2-Oxobutanoate. L-Threonine <=> 2-Oxobutanoate + Ammonia (R00996, EC 4.3.1.19). Catalysed by threonine dehydratase: 120690809, 120649995.
  L-Leucine <=> 4-Methyl-2-oxopentanoate. L-Leucine + 2-Oxoglutarate <=> 4-Methyl-2-oxopentanoate + L-Glutamate (R01090, EC 2.6.1.42). Catalysed by branched-chain amino acid aminotransferase: 120641412, 120688481, 120689765, 120690563, 120646774, 120647627, 120693904, 120680697, 120651185, 120651771.

## Modules complete in this genome
  Valine/isoleucine biosynthesis, pyruvate => valine / 2-oxobutanoate => isoleucine (M00019)
  Isoleucine biosynthesis, threonine => 2-oxobutanoate => isoleucine (M00570)
  Leucine biosynthesis, 2-oxoisovalerate => 2-oxoisocaproate (M00432)
